Organism: Erigeron canadensis
Source: MapMan bin assignment (PLAZA 5.0)

Genes assigned to this bin (6):
ECA236G5068, ECA236G0308, ECA246G3002, ECA234G2713, ECA234G0783, ECA232G3571

MapMan bin: Photosynthesis > photorespiration > hydroxypyruvate reductase activities > non-peroxisomal hydroxypyruvate reductase (HPR)
Identifier: 1.3.6.2
Parent bin: Photosynthesis > photorespiration > hydroxypyruvate reductase activities
